# Gluconeogenesis from L-Malic Acid (SMP0398114)

Organism: Bacteroides xylanisolvens SD CC 1b
Category: Metabolite Pathway / Metabolic
Propagated by homology from SMP0000839

## Description
Gluconeogenesis from L-malic acid starts from the introduction of L-malic acid into cytoplasm either through a C4 dicarboxylate / orotate:H+ symporter or a dicarboxylate transporter (succinic acid antiporter). L-malic acid is then metabolized through 3 possible ways: NAD driven malate dehydrogenase resulting in oxalacetic acid, NADP driven malate dehydrogenase B resulting pyruvic acid or malate dehydrogenase, NAD-requiring resulting in pyruvic acid. Oxalacetic acid is processed by phosphoenolpyruvate carboxykinase (ATP driven) while pyruvic acid is processed by phosphoenolpyruvate synthetase resulting in phosphoenolpyruvic acid. This compound is dehydrated by enolase resulting in an 2-phosphoglyceric acid which is then isomerized by 2,3-bisphosphoglycerate-independent phosphoglycerate mutase resulting in a 3-phosphoglyceric acid which is phosphorylated by an ATP driven phosphoglycerate kinase resulting in a glyceric acid 1,3-biphosphate. This compound undergoes an NADH driven glyceraldehyde 3-phosphate dehydrogenase reaction resulting in a D-Glyceraldehyde 3-phosphate which is first isomerized into dihydroxyacetone phosphate through an triosephosphate isomerase. D-glyceraldehyde 3-phosphate and Dihydroxyacetone phosphate react through a fructose biphosphate aldolase protein complex resulting in a fructose 1,6-biphosphate. Fructose 1,6-biphosphateis is metabolized by a fructose-1,6-bisphosphatase resulting in a Beta-D-fructofuranose 6-phosphate which is then isomerized into a Beta-D-glucose 6-phosphate through a glucose-6-phosphate isomerase.

## Proteins
Anaerobic C4-dicarboxylate transporter dcuC; Enolase; 2,3-bisphosphoglycerate-independent phosphoglycerate mutase; Phosphoglycerate kinase; Glyceraldehyde-3-phosphate dehydrogenase; Phosphoribosylformylglycinamidine synthase; Phosphate acetyltransferase; 2-dehydropantoate 2-reductase; Triosephosphate isomerase; Glucose-6-phosphate isomerase; Fructose-bisphosphate aldolase; Pgi

## Genes in the diagram
BN890_7600

## Compounds and other labels in the diagram
2-Phosphoglyceric acid; 3-Phosphoglyceric acid; Adenosine diphosphate; Adenosine monophosphate; Adenosine triphosphate; Carbon dioxide; D-Glyceraldehyde 3-phosphate; Dihydroxyacetone phosphate; Fructose 1,6-bisphosphate; Glyceric acid 1,3-biphosphate; Hydrogen Ion; L-Malic acid; NAD; NADH; NADP; NADPH; Oxalacetic acid; Phosphate; Phosphoenolpyruvic acid; Pyruvic acid; Succinic acid; Water; β-D-fructofuranose 6-phosphate; β-D-Glucose 6-phosphate

## Reactions among these elements
1. Dihydroxyacetone phosphate <=> D-Glyceraldehyde 3-phosphate; catalysed by Triosephosphate isomerase, triosephosphate isomerase
2. D-Glyceraldehyde 3-phosphate + NAD => Glyceric acid 1,3-biphosphate + Phosphate + NADH; catalysed by Glyceraldehyde-3-phosphate dehydrogenase
3. Glyceric acid 1,3-biphosphate + Adenosine diphosphate => Adenosine triphosphate + 3-Phosphoglyceric acid; catalysed by phosphoglycerate kinase
4. Glyceric acid 1,3-biphosphate + NADPH + Hydrogen Ion <= D-Glyceraldehyde 3-phosphate + NADP + Phosphate; catalysed by Glyceraldehyde-3-phosphate dehydrogenase
5. Phosphoenolpyruvic acid => Water + 2-Phosphoglyceric acid; catalysed by enolase
6. 2-Phosphoglyceric acid => 3-Phosphoglyceric acid; catalysed by 2,3-bisphosphoglycerate-independent phosphoglycerate mutase